One subsystem of Gut microbiome atlas model msp_0662, a genome-scale metabolic model of bacterium OL-1 (metagenomic species pangenome msp_0662): 3 reactions.
The model file names no subsystems; reactions are grouped by the subsystem or pathway that their identifiers have in BiGG, VMH, KEGG or MetaCyc, so a group may be only a fragment of its pathway.

1. rxn03798, EC 2.8.3.1
   Acetate + Lactoyl-CoA <-> Acetyl-CoA + L-Lactate  (cytosol)

2. AMID5, EC 3.5.1.4
   H2O + Acrylamide -> NH3 + Acrylate  (cytosol)

3. phenylacetonitrile aminohydrolase, EC 3.5.5.1
   NH3 + PACT -> 2 H2O + H+ + Benzyl cyanide  (cytosol)

Subsystem: Styrene degradation